# Metabolism of xenobiotics by cytochrome P450 - Labrus mixtus (cuckoo wrasse)
KEGG pathway lmix00980
Organism: Labrus mixtus (cuckoo wrasse) (Eukaryotes > Animals > Fishes > other Teleostei)
Genes are placed on KEGG's reference pathway by orthology. The organism may not use every step.
Class: Metabolism > Xenobiotics biodegradation and metabolism

Reactions
- (1R,2S)-Naphthalene 1,2-oxide => (1R)-Hydroxy-(2R)-glutathionyl-1,2-dihydronaphthalene. (1R,2S)-Naphthalene 1,2-oxide + Glutathione <=> (1R)-Hydroxy-(2R)-glutathionyl-1,2-dihydronaphthalene (R07002, EC 2.5.1.18). Catalysed by glutathione S-transferase: 132956110, gstt2 (132974292), gstt1a (132974759), gsta.1 (132975223), 132975401, mgst3a (132978906), mgst2 (132982364), 132989917, 132990957, 132991046, mgst3b (132993218); glutathione S-transferase kappa 1: 132983083.
- (1R,2S)-Naphthalene 1,2-oxide => 1,2-Dihydronaphthalene-1,2-diol. (1R,2S)-Naphthalene 1,2-oxide + H2O <=> 1,2-Dihydronaphthalene-1,2-diol (R07013, EC 3.3.2.9). Catalysed by microsomal epoxide hydrolase: ephx5 (132975118), ephx1 (132984500).
- 1,2-Dihydronaphthalene-1,2-diol => Naphthalene-1,2-diol. 1,2-Dihydronaphthalene-1,2-diol + NADP+ <=> Naphthalene-1,2-diol + NADPH + H+ (R07015, EC 1.3.1.20). Catalysed by dihydrodiol dehydrogenase / D-xylose 1-dehydrogenase (NADP): 132975017, dhdh.1 (132980271), 132987276.
- (1S,2R)-Naphthalene 1,2-oxide => (1R)-Glutathionyl-(2R)-hydroxy-1,2-dihydronaphthalene. (1S,2R)-Naphthalene 1,2-oxide + Glutathione <=> (1R)-Glutathionyl-(2R)-hydroxy-1,2-dihydronaphthalene (R07003, EC 2.5.1.18). Catalysed by glutathione S-transferase: 132956110, gstt2, gstt1a, gsta.1, 132975401, mgst3a, mgst2, 132989917, 132990957, 132991046, mgst3b; glutathione S-transferase kappa 1: 132983083.
- (1S,2R)-Naphthalene 1,2-oxide => (1S)-Hydroxy-(2S)-glutathionyl-1,2-dihydronaphthalene. (1S,2R)-Naphthalene 1,2-oxide + Glutathione <=> (1S)-Hydroxy-(2S)-glutathionyl-1,2-dihydronaphthalene (R07004, EC 2.5.1.18). Catalysed by glutathione S-transferase: 132956110, gstt2, gstt1a, gsta.1, 132975401, mgst3a, mgst2, 132989917, 132990957, 132991046, mgst3b; glutathione S-transferase kappa 1: 132983083.
- (1S,2R)-Naphthalene 1,2-oxide => 1,2-Dihydronaphthalene-1,2-diol. (1S,2R)-Naphthalene 1,2-oxide + H2O <=> 1,2-Dihydronaphthalene-1,2-diol (R07014, EC 3.3.2.9). Catalysed by microsomal epoxide hydrolase: ephx5, ephx1.
- 1-Nitronaphthalene-7,8-oxide => 1-Nitro-7-hydroxy-8-glutathionyl-7,8-dihydronaphthalene. 1-Nitronaphthalene-7,8-oxide + Glutathione <=> 1-Nitro-7-hydroxy-8-glutathionyl-7,8-dihydronaphthalene (R07023, EC 2.5.1.18). Catalysed by glutathione S-transferase: 132956110, gstt2, gstt1a, gsta.1, 132975401, mgst3a, mgst2, 132989917, 132990957, 132991046, mgst3b; glutathione S-transferase kappa 1: 132983083.
- 1-Nitronaphthalene-7,8-oxide => 1-Nitro-7-glutathionyl-8-hydroxy-7,8-dihydronaphthalene. 1-Nitronaphthalene-7,8-oxide + Glutathione <=> 1-Nitro-7-glutathionyl-8-hydroxy-7,8-dihydronaphthalene (R07024, EC 2.5.1.18). Catalysed by glutathione S-transferase: 132956110, gstt2, gstt1a, gsta.1, 132975401, mgst3a, mgst2, 132989917, 132990957, 132991046, mgst3b; glutathione S-transferase kappa 1: 132983083.
- 1-Nitronaphthalene-5,6-oxide => 1-Nitro-5-hydroxy-6-glutathionyl-5,6-dihydronaphthalene. 1-Nitronaphthalene-5,6-oxide + Glutathione <=> 1-Nitro-5-hydroxy-6-glutathionyl-5,6-dihydronaphthalene (R07025, EC 2.5.1.18). Catalysed by glutathione S-transferase: 132956110, gstt2, gstt1a, gsta.1, 132975401, mgst3a, mgst2, 132989917, 132990957, 132991046, mgst3b; glutathione S-transferase kappa 1: 132983083.
- 1-Nitronaphthalene-5,6-oxide => 1-Nitro-5-glutathionyl-6-hydroxy-5,6-dihydronaphthalene. 1-Nitronaphthalene-5,6-oxide + Glutathione <=> 1-Nitro-5-glutathionyl-6-hydroxy-5,6-dihydronaphthalene (R07026, EC 2.5.1.18). Catalysed by glutathione S-transferase: 132956110, gstt2, gstt1a, gsta.1, 132975401, mgst3a, mgst2, 132989917, 132990957, 132991046, mgst3b; glutathione S-transferase kappa 1: 132983083.
- 1-Nitronaphthalene-5,6-oxide => 1-Nitro-5,6-dihydroxy-dihydronaphthalene. 1-Nitronaphthalene-5,6-oxide + H2O <=> 1-Nitro-5,6-dihydroxy-dihydronaphthalene (R07027, EC 3.3.2.9). Catalysed by microsomal epoxide hydrolase: ephx5, ephx1.
- Bromobenzene-3,4-oxide => 3,4-Dihydro-3-hydroxy-4-S-glutathionyl bromobenzene. Bromobenzene-3,4-oxide + Glutathione <=> 3,4-Dihydro-3-hydroxy-4-S-glutathionyl bromobenzene (R07069, EC 2.5.1.18). Catalysed by glutathione S-transferase: 132956110, gstt2, gstt1a, gsta.1, 132975401, mgst3a, mgst2, 132989917, 132990957, 132991046, mgst3b; glutathione S-transferase kappa 1: 132983083.
- Bromobenzene-3,4-oxide => Bromobenzene-3,4-dihydrodiol. Bromobenzene-3,4-oxide + H2O <=> Bromobenzene-3,4-dihydrodiol (R07071, EC 3.3.2.9). Catalysed by microsomal epoxide hydrolase: ephx5, ephx1.
- Bromobenzene-2,3-oxide => 2,3-Dihydro-2-S-glutathionyl-3-hydroxy bromobenzene. Bromobenzene-2,3-oxide + Glutathione <=> 2,3-Dihydro-2-S-glutathionyl-3-hydroxy bromobenzene (R07070, EC 2.5.1.18). Catalysed by glutathione S-transferase: 132956110, gstt2, gstt1a, gsta.1, 132975401, mgst3a, mgst2, 132989917, 132990957, 132991046, mgst3b; glutathione S-transferase kappa 1: 132983083.
- Bromobenzene-2,3-oxide => Bromobenzene-2,3-dihydrodiol. Bromobenzene-2,3-oxide + H2O <=> Bromobenzene-2,3-dihydrodiol (R07072, EC 3.3.2.9). Catalysed by microsomal epoxide hydrolase: ephx5, ephx1.
- Benzo[a]pyrene => Benzo[a]pyrene-4,5-oxide + Benzo[a]pyrene-9,10-oxide + Benzo[a]pyrene-7,8-oxide. Benzo[a]pyrene + NADPH + Oxygen + H+ <=> Benzo[a]pyrene-9,10-oxide + NADP+ + H2O (R07079, EC 1.14.14.1). Catalysed by cytochrome P450 family 1 subfamily B1: cyp1b1 (132975891).
- Benzo[a]pyrene-7,8-oxide => Benzo[a]pyrene-7,8-dihydrodiol. Benzo[a]pyrene-7,8-oxide + H2O <=> Benzo[a]pyrene-7,8-dihydrodiol (R07082, EC 3.3.2.9). Catalysed by microsomal epoxide hydrolase: ephx5, ephx1.
- Benzo[a]pyrene-7,8-dihydrodiol => 7,8-Dihydro-7-hydroxy-8-S-glutathionyl-benzo[a]pyrene. Benzo[a]pyrene-7,8-dihydrodiol + Glutathione <=> 7,8-Dihydro-7-hydroxy-8-S-glutathionyl-benzo[a]pyrene + H2O (R07084, EC 2.5.1.18). Catalysed by glutathione S-transferase: 132956110, gstt2, gstt1a, gsta.1, 132975401, mgst3a, mgst2, 132989917, 132990957, 132991046, mgst3b; glutathione S-transferase kappa 1: 132983083.
- Benzo[a]pyrene-7,8-dihydrodiol => Benzo[a]pyrene-7,8-dihydrodiol-9,10-oxide. Benzo[a]pyrene-7,8-dihydrodiol + NADPH + Oxygen + H+ <=> Benzo[a]pyrene-7,8-dihydrodiol-9,10-oxide + NADP+ + H2O (R07085, EC 1.14.14.1). Catalysed by cytochrome P450 family 1 subfamily B1: cyp1b1.
- 9-Hydroxybenzo[a]pyrene => 9-Hydroxybenzo[a]pyrene-4,5-oxide. 9-Hydroxybenzo[a]pyrene + NADPH + Oxygen + H+ <=> 9-Hydroxybenzo[a]pyrene-4,5-oxide + NADP+ + H2O (R07087, EC 1.14.14.1). Catalysed by cytochrome P450 family 1 subfamily B1: cyp1b1.
- Benzo[a]pyrene-4,5-oxide => 4,5-Dihydro-4-hydroxy-5-S-glutathionyl-benzo[a]pyrene. Benzo[a]pyrene-4,5-oxide + Glutathione <=> 4,5-Dihydro-4-hydroxy-5-S-glutathionyl-benzo[a]pyrene (R07083, EC 2.5.1.18). Catalysed by glutathione S-transferase: 132956110, gstt2, gstt1a, gsta.1, 132975401, mgst3a, mgst2, 132989917, 132990957, 132991046, mgst3b; glutathione S-transferase kappa 1: 132983083.
- Benzo[a]pyrene => Benzo[a]pyrene-4,5-oxide + Benzo[a]pyrene-9,10-oxide + Benzo[a]pyrene-7,8-oxide. Benzo[a]pyrene + NADPH + Oxygen + H+ <=> Benzo[a]pyrene-7,8-oxide + NADP+ + H2O (R07080, EC 1.14.14.1). Catalysed by cytochrome P450 family 1 subfamily B1: cyp1b1.
- Benzo[a]pyrene => Benzo[a]pyrene-4,5-oxide + Benzo[a]pyrene-9,10-oxide + Benzo[a]pyrene-7,8-oxide. Benzo[a]pyrene + NADPH + Oxygen + H+ <=> Benzo[a]pyrene-4,5-oxide + NADP+ + H2O (R07081, EC 1.14.14.1). Catalysed by cytochrome P450 family 1 subfamily B1: cyp1b1.
- 2,2-Dichloroacetaldehyde => S-(2,2-Dichloro-1-hydroxy)ethyl glutathione. 2,2-Dichloroacetaldehyde + Glutathione <=> S-(2,2-Dichloro-1-hydroxy)ethyl glutathione (R07091, EC 2.5.1.18). Catalysed by glutathione S-transferase: 132956110, gstt2, gstt1a, gsta.1, 132975401, mgst3a, mgst2, 132989917, 132990957, 132991046, mgst3b; glutathione S-transferase kappa 1: 132983083.
- 1,1-Dichloroethylene epoxide => 2-(S-Glutathionyl)acetyl chloride. 1,1-Dichloroethylene epoxide + Glutathione <=> 2-(S-Glutathionyl)acetyl chloride + Hydrochloric acid (R07092, EC 2.5.1.18). Catalysed by glutathione S-transferase: 132956110, gstt2, gstt1a, gsta.1, 132975401, mgst3a, mgst2, 132989917, 132990957, 132991046, mgst3b; glutathione S-transferase kappa 1: 132983083.
- 2-(S-Glutathionyl)acetyl chloride => 2-(S-Glutathionyl)acetyl glutathione. 2-(S-Glutathionyl)acetyl chloride + Glutathione <=> 2-(S-Glutathionyl)acetyl glutathione + Hydrochloric acid (R07094, EC 2.5.1.18). Catalysed by glutathione S-transferase: 132956110, gstt2, gstt1a, gsta.1, 132975401, mgst3a, mgst2, 132989917, 132990957, 132991046, mgst3b; glutathione S-transferase kappa 1: 132983083.
- Chloroacetyl chloride => S-(2-Chloroacetyl)glutathione. Chloroacetyl chloride + Glutathione <=> S-(2-Chloroacetyl)glutathione + Hydrochloric acid (R07093, EC 2.5.1.18). Catalysed by glutathione S-transferase: 132956110, gstt2, gstt1a, gsta.1, 132975401, mgst3a, mgst2, 132989917, 132990957, 132991046, mgst3b; glutathione S-transferase kappa 1: 132983083.
- Chloral hydrate => Trichloroacetate. Chloral hydrate + NAD+ <=> Trichloroacetate + NADH + H+ (R07104, EC 1.2.1.5). Catalysed by aldehyde dehydrogenase (NAD(P)+): aldh3b1 (132954005), aldh3b4 (132974980).
- Chloral hydrate => Trichloroethanol. Chloral hydrate + NADH + H+ <=> Trichloroethanol + NAD+ + H2O (R07105, EC 1.1.1.1). Catalysed by S-(hydroxymethyl)glutathione dehydrogenase / alcohol dehydrogenase: 132981642, adh5 (132981643), 132992950, 132993701, 132993702.
- Trichloroethanol <=> Trichloroethanol glucuronide. Trichloroethanol + UDP-glucuronate <=> Trichloroethanol glucuronide + UDP (R07106, EC 2.4.1.17). Catalysed by glucuronosyltransferase: 132955050, 132958057, 132958058, 132972651, 132974747, 132974748, 132974749, 132975059, 132975071, 132975080, 132975089, 132978781, 132986983, 132986986, ugt5d1 (132987983), 132987984.
- Trichloroethene => S-(1,2-Dichlorovinyl)glutathione. Trichloroethene + Glutathione <=> S-(1,2-Dichlorovinyl)glutathione + Hydrochloric acid (R07100, EC 2.5.1.18). Catalysed by glutathione S-transferase: 132956110, gstt2, gstt1a, gsta.1, 132975401, mgst3a, mgst2, 132989917, 132990957, 132991046, mgst3b; glutathione S-transferase kappa 1: 132983083.
- 2-Bromoacetaldehyde => S-(Formylmethyl)glutathione. 2-Bromoacetaldehyde + Glutathione <=> S-(Formylmethyl)glutathione + Hydrobromic acid (R07116, EC 2.5.1.18). Catalysed by glutathione S-transferase: 132956110, gstt2, gstt1a, gsta.1, 132975401, mgst3a, mgst2, 132989917, 132990957, 132991046, mgst3b; glutathione S-transferase kappa 1: 132983083.
- 1,2-Dibromoethane => Glutathione episulfonium ion. 1,2-Dibromoethane + Glutathione + H+ <=> Glutathione episulfonium ion + 2 Hydrobromic acid (R07113, EC 2.5.1.18). Catalysed by glutathione S-transferase: 132956110, gstt2, gstt1a, gsta.1, 132975401, mgst3a, mgst2, 132989917, 132990957, 132991046, mgst3b; glutathione S-transferase kappa 1: 132983083.
- Aflatoxin B1-exo-8,9-epoxide => Aflatoxin B1exo-8,9-epoxide-GSH. Aflatoxin B1-exo-8,9-epoxide + Glutathione <=> Aflatoxin B1exo-8,9-epoxide-GSH (R09409, EC 2.5.1.18). Catalysed by glutathione S-transferase: 132956110, gstt2, gstt1a, gsta.1, 132975401, mgst3a, mgst2, 132989917, 132990957, 132991046, mgst3b; glutathione S-transferase kappa 1: 132983083.
- Aflatoxin B1-exo-8,9-epoxide => Aflatoxin B1 diol. Aflatoxin B1-exo-8,9-epoxide + H2O <=> Aflatoxin B1 diol (R09410, EC 3.3.2.9). Catalysed by microsomal epoxide hydrolase: ephx5, ephx1.
- Aflatoxin B1 dialdehyde <=> 1,2,3,4-Tetrahydro-alpha,7-dihydroxy-beta-(hydroxymethyl)-9-methoxy-3,4-dioxocyclopenta[c][1]benzopyran-6-propanal (R09412). Catalysed by aflatoxin B1 aldehyde reductase: akr7a3 (132978104), 132978106.
- 1,2,3,4-Tetrahydro-alpha,7-dihydroxy-beta-(hydroxymethyl)-9-methoxy-3,4-dioxocyclopenta[c][1]benzopyran-6-propanal <=> 6-[2,3-Dihydroxy-1-(hydroxymethyl)propyl]-1,2-dihydro-7-hydroxy-9-methoxy-cyclopenta[c][1]benzopyran-3,4-dione (R09414). Catalysed by aflatoxin B1 aldehyde reductase: akr7a3, 132978106.
- Aflatoxin B1 dialdehyde <=> alpha-(1,2-Dihydroxyethyl)-1,2,3,4-tetrahydro-7-hydroxy-9-methoxy-3,4-dioxocyclopenta[c][1]benzopyran-6-acetaldehyde (R09413). Catalysed by aflatoxin B1 aldehyde reductase: akr7a3, 132978106.
- alpha-(1,2-Dihydroxyethyl)-1,2,3,4-tetrahydro-7-hydroxy-9-methoxy-3,4-dioxocyclopenta[c][1]benzopyran-6-acetaldehyde <=> 6-[2,3-Dihydroxy-1-(hydroxymethyl)propyl]-1,2-dihydro-7-hydroxy-9-methoxy-cyclopenta[c][1]benzopyran-3,4-dione (R09415). Catalysed by aflatoxin B1 aldehyde reductase: akr7a3, 132978106.
- 7,12-Dimethylbenz[a]anthracene => 1a,11b-Dihydro-4,9-dimethylbenz[a]anthra[3,4-b]oxirene. 7,12-Dimethylbenz[a]anthracene + Oxygen + NADPH + H+ <=> 1a,11b-Dihydro-4,9-dimethylbenz[a]anthra[3,4-b]oxirene + H2O + NADP+ (R09416, EC 1.14.14.1). Catalysed by cytochrome P450 family 1 subfamily B1: cyp1b1.
- 1a,11b-Dihydro-4,9-dimethylbenz[a]anthra[3,4-b]oxirene => trans-3,4-Dihydro-3,4-dihydroxy-7,12-dimethylbenz[a]anthracene. 1a,11b-Dihydro-4,9-dimethylbenz[a]anthra[3,4-b]oxirene + H2O <=> trans-3,4-Dihydro-3,4-dihydroxy-7,12-dimethylbenz[a]anthracene (R09417, EC 3.3.2.9). Catalysed by microsomal epoxide hydrolase: ephx5, ephx1.
- trans-3,4-Dihydro-3,4-dihydroxy-7,12-dimethylbenz[a]anthracene => (1aalpha,2beta,3alpha,11calpha)-1a,2,3,11c-Tetrahydro-6,11-dimethylbenzo[6,7]phenanthro[3,4-b]oxirene-2,3-diol. trans-3,4-Dihydro-3,4-dihydroxy-7,12-dimethylbenz[a]anthracene + Oxygen + NADPH + H+ <=> (1aalpha,2beta,3alpha,11calpha)-1a,2,3,11c-Tetrahydro-6,11-dimethylbenzo[6,7]phenanthro[3,4-b]oxirene-2,3-diol + H2O + NADP+ (R09418, EC 1.14.14.1). Catalysed by cytochrome P450 family 1 subfamily B1: cyp1b1.
- 4-(N-Nitrosomethylamino)-1-(3-pyridyl)-1-butanone => 4-(Methylnitrosamino)-1-(3-pyridyl)-1-butanol. 4-(N-Nitrosomethylamino)-1-(3-pyridyl)-1-butanone + NADPH + H+ <=> 4-(Methylnitrosamino)-1-(3-pyridyl)-1-butanol + NADP+ (R09420, EC 1.1.1.146, 1.1.1.184). Catalysed by carbonyl reductase 1: 132975646, 132975647; corticosteroid 11-beta-dehydrogenase isozyme 1: hsd11b1la (132962030).
- Links 4-(Methylnitrosamino)-1-(3-pyridyl)-1-butanol and 4-(Methylnitrosamino)-1-(3-pyridyl)-1-butanol glucuronide. 4-(Methylnitrosamino)-1-(3-pyridyl)-1-butanol + UDP-glucuronate <=> 4-(Methylnitrosamino)-1-(3-pyridyl)-1-butanol glucuronide + UDP (R09426, EC 2.4.1.17). Catalysed by glucuronosyltransferase: 132955050, 132958057, 132958058, 132972651, 132974747, 132974748, 132974749, 132975059, 132975071, 132975080, 132975089, 132978781, 132986983, 132986986, ugt5d1, 132987984.
- Links 4-(Methylnitrosamino)-1-(3-pyridyl)-1-butanol and NNAL-N-glucuronide. 4-(Methylnitrosamino)-1-(3-pyridyl)-1-butanol + UDP-glucuronate <=> NNAL-N-glucuronide + UDP (R09427, EC 2.4.1.17). Catalysed by glucuronosyltransferase: 132955050, 132958057, 132958058, 132972651, 132974747, 132974748, 132974749, 132975059, 132975071, 132975080, 132975089, 132978781, 132986983, 132986986, ugt5d1, 132987984.
- 7,12-Dimethylbenz[a]anthracene => 7,12-Dimethylbenz[a]anthracene 5,6-oxide. 7,12-Dimethylbenz[a]anthracene + Oxygen + NADPH + H+ <=> 7,12-Dimethylbenz[a]anthracene 5,6-oxide + H2O + NADP+ (R09442, EC 1.14.14.1). Catalysed by cytochrome P450 family 1 subfamily B1: cyp1b1.
- 7,12-Dimethylbenz[a]anthracene 5,6-oxide => trans-5,6-Dihydro-5,6-dihydroxy-7,12-dimethylbenz[a]anthracene. 7,12-Dimethylbenz[a]anthracene 5,6-oxide + H2O <=> trans-5,6-Dihydro-5,6-dihydroxy-7,12-dimethylbenz[a]anthracene (R09443, EC 3.3.2.9). Catalysed by microsomal epoxide hydrolase: ephx5, ephx1.
